Lysine metabolism in Williamsia sterculiae CPCC 203464
Subsystem of EMBL GEMs Williamsia sterculiae CPCC 203464, a genome-scale metabolic model of Williamsia sterculiae CPCC 203464. It holds 6 reactions and 7 genes.
The model file names no subsystems; reactions are grouped by the subsystem or pathway that their identifiers have in BiGG, VMH, KEGG or MetaCyc, so a group may be only a fragment of its pathway.

reaction | equation | compartment | EC | gene rule | PMID
Lysine oxygenase | L-Lysine + O2 => CO2 + H+ + H2O + 5-Aminopentanamide | cytosol | 1.13.12.2 | WP_076479417.1 | -
APENTAMAH | H2O + 5-Aminopentanamide => 5-Aminopentanoate + Ammonia | cytosol | 3.5.1.30 | WP_076479419.1 | -
5-aminopentanoate:2-oxoglutarate aminotransferase | 2-Oxoglutarate + 5-Aminopentanoate <=> L-Glutamate + 5-Oxopentanoate | cytosol | 2.6.1.48 | WP_076477019.1 | -
Glutarate-semialdehyde:NAD+ oxidoreductase | H2O + NAD+ + 5-Oxopentanoate => 2 H+ + NADH + Glutarate | cytosol | 1.2.1.20 | WP_076476004.1 or WP_076479717.1 or WP_076482942.1 | -
Glutaryl-CoA synthetase | ATP + CoA + Glutarate => ADP + Phosphate + Glutaryl-CoA | cytosol | 6.2.1.6 | - | -
Glutaryl-CoA dehydrogenase (citosol) | FAD + H+ + Glutaryl-CoA => Crotonoyl-CoA + CO2 + FADH2 | cytosol | 1.3.99.7 | WP_076478572.1 | -